Tetrahydrofolate interconversion in Oceanivirga miroungae

Class: One-carbon metabolism. Proteins placed by automatic annotation (unreviewed entries).

Member: formate--tetrahydrofolate ligase (EC 6.3.4.3). Genes: fhs (OMES3154_00170, A0A6I8M9E2)
  (6S)-5,6,7,8-tetrahydrofolate + formate + ATP = (6R)-10-formyltetrahydrofolate + ADP + phosphate [RHEA:20221]
Member: methylenetetrahydrofolate dehydrogenase (NADP(+)) (EC 1.5.1.5); methenyltetrahydrofolate cyclohydrolase (EC 3.5.4.9). Genes: folD (OMES3154_00765, A0A6I8M6G2)
  (6R)-5,10-methylene-5,6,7,8-tetrahydrofolate + NADP(+) = (6R)-5,10-methenyltetrahydrofolate + NADPH [RHEA:22812]
  (6R)-5,10-methenyltetrahydrofolate + H2O = (6R)-10-formyltetrahydrofolate + H(+) [RHEA:23700]
